PpGpp biosynthesis in Aeromicrobium piscarium

Class: Purine metabolism. Proteins placed by automatic annotation (unreviewed entries).

Sub-pathway: ppGpp from GTP
Step 1 of 2: GTP diphosphokinase (EC 2.7.6.5). Genes: FNM00_13395 (A0A554S720)
  GTP + ATP = guanosine 3'-diphosphate 5'-triphosphate + AMP [RHEA:22088]
